MapMan bin: RNA biosynthesis > RNA polymerase II-dependent transcription > transcription co-activation > MEDIATOR complex > regulatory kinase module
Species: Anthoceros agrestis
Database: MapMan bin assignment (PLAZA 5.0)
Identifier: 15.3.4.4.4
Parent bin: RNA biosynthesis > RNA polymerase II-dependent transcription > transcription co-activation > MEDIATOR complex
Child terms with annotated genes: RNA biosynthesis > RNA polymerase II-dependent transcription > transcription co-activation > MEDIATOR complex > regulatory kinase module > component MED12 (2); RNA biosynthesis > RNA polymerase II-dependent transcription > transcription co-activation > MEDIATOR complex > regulatory kinase module > component MED13 (1); RNA biosynthesis > RNA polymerase II-dependent transcription > transcription co-activation > MEDIATOR complex > regulatory kinase module > component CDK8 (1); RNA biosynthesis > RNA polymerase II-dependent transcription > transcription co-activation > MEDIATOR complex > regulatory kinase module > component CycC (1)

RNA biosynthesis > RNA polymerase II-dependent transcription > transcription co-activation > MEDIATOR complex > regulatory kinase module > component MED12 (2):
- AagrBONN_evm.TU.Sc2ySwM_344.2570
- AagrBONN_evm.TU.Sc2ySwM_344.2569

RNA biosynthesis > RNA polymerase II-dependent transcription > transcription co-activation > MEDIATOR complex > regulatory kinase module > component MED13 (1):
- AagrBONN_evm.TU.Sc2ySwM_117.2245

RNA biosynthesis > RNA polymerase II-dependent transcription > transcription co-activation > MEDIATOR complex > regulatory kinase module > component CDK8 (1):
AagrBONN_evm.TU.Sc2ySwM_344.250

RNA biosynthesis > RNA polymerase II-dependent transcription > transcription co-activation > MEDIATOR complex > regulatory kinase module > component CycC (1):
AagrBONN_evm.TU.Sc2ySwM_344.4413
